5-methoxycarbonylmethyl-2-thiouridine-tRNA biosynthesis in Entamoeba invadens IP1

Class: tRNA modification. Proteins placed by automatic annotation (unreviewed entries).

Member: tRNA carboxymethyluridine synthase (EC 2.3.1.311). Genes: EIN_306420 (A0A0A1U4P5)
  uridine(34) in tRNA + acetyl-CoA + S-adenosyl-L-methionine + H2O = 5-(carboxymethyl)uridine(34) in tRNA + 5'-deoxyadenosine + L-methionine + CoA + 2 H(+) [RHEA:61020]
Other members. Genes: EIN_162120 (A0A0A1TYM9), EIN_488080 (A0A0A1U4V9), EIN_251830 (A0A0A1UGM1)
